SHC-mediated cascade:FGFR4

Organism: Rattus norvegicus
Source: Reactome R-RNO-5654719

Inferred computationally, by protein orthology, from the curated human pathway; names of forms and residue numbers follow that pathway's proteins.

Evidence (PubMed): 7559490, 15863030, 9480847, 9045692, 8264585, 18840094

Parent pathway: Downstream signaling of activated FGFR4

Steps in order:

(1) Activated FGFR4 binds SHC1
Equation: SHC1-3 [cytosol] + Activated FGFR4 [plasma membrane] → Activated FGFR4:SHC1 [plasma membrane]
Where:
  Activated FGFR4 = any of Activated FGFR4 homodimer, Activated FGFR4 bound to FGF19:BetaKlotho
  Activated FGFR4 homodimer = complex of HS, 2 p-5Y-FGFR4 (Fgfr4), 2 FGFR4-binding FGFs
  HS = heparan sulfate
  p-5Y-FGFR4 (Fgfr4): with O4'-phospho-L-tyrosine at 643, O4'-phospho-L-tyrosine at 642, O4'-phospho-L-tyrosine at 719, O4'-phospho-L-tyrosine at 754, O4'-phospho-L-tyrosine at 764
  FGFR4-binding FGFs = any of FGF1, FGF2(143-288) (Fgf2), FGF4, FGF6, FGF8-1, FGF9, FGF16, FGF17-1, FGF18, FGF19, FGF20, GalNAc-T178-FGF23(25-251)
  GalNAc-T178-FGF23(25-251): with O-(N-acetylamino)galactosyl-L-threonine at 178
  Activated FGFR4 bound to FGF19:BetaKlotho = complex of 2 FGF19, 2 KLB, 2 p-5Y-FGFR4 (Fgfr4)
  Activated FGFR4:SHC1 = complex of SHC1-3, Activated FGFR4
Evidence (PubMed): 7559490, 9480847, 9045692, 18840094
Follows, from another pathway: Autocatalytic phosphorylation of FGFR4 (in FGFR4 ligand binding and activation); Autocatalytic phosphorylation of BetaKlotho-bound FGFR4 (in betaKlotho-mediated ligand binding)
Leads to: step 2

(2) Activated FGFR4 phosphorylates SHC1
Equation: 3 ATP [cytosol] + Activated FGFR4:SHC1 [plasma membrane] → Activated FGFR4:pY-SHC1 [plasma membrane] + 3 ADP [cytosol]
Catalyst: Activated FGFR4:SHC1 [plasma membrane], protein tyrosine kinase activity (EC 2.7.10.2)
Where:
  Activated FGFR4:pY-SHC1 = complex of phospho-Shc1(156-583) {O4'-phospho-L-tyrosine at 194, O4'-phospho-L-tyrosine at 195, O4'-phospho-L-tyrosine at 272}, Activated FGFR4
Evidence (PubMed): 7559490, 9045692, 8264585, 18840094
Leads to: step 3

(3) Activated FGFR4:p-SHC1 binds GRB2:SOS1
Equation: GRB2-1:SOS1 [cytosol] + Activated FGFR4:pY-SHC1 [plasma membrane] → Activated FGFR4:pY-SHC1:GRB2:SOS1 [plasma membrane]
Where:
  GRB2-1:SOS1 = complex of GRB2-1, SOS1
  Activated FGFR4:pY-SHC1:GRB2:SOS1 = complex of GRB2-1:SOS1, Activated FGFR4:pY-SHC1
Evidence (PubMed): 7559490, 9480847, 9045692
Leads to: step 4
Leads on, in another pathway, to: RAS GEFs promote RAS nucleotide exchange (in RAF/MAP kinase cascade)

(4) Activated FGFR4:p-SHC1:GRB2:SOS1 activates RAS nucleotide exchange
Equation: GTP [cytosol] + p21 RAS:GDP [plasma membrane] → GDP [cytosol] + p21 RAS:GTP [plasma membrane]
Catalyst: Activated FGFR4:pY-SHC1:GRB2:SOS1 [plasma membrane], guanyl-nucleotide exchange factor activity
Where:
  p21 RAS:GDP = complex of GDP, mature p21 RAS
  mature p21 RAS = any of S-Farn-Me-PalmS KRAS4A (Kras), S-Farn-Me PalmS NRAS (Nras), S-Farn-Me-2xPalmS HRAS (Hras), S-Farn-Me KRAS4B (Kras)
  S-Farn-Me-PalmS KRAS4A (Kras): with S-farnesyl-L-cysteine methyl ester at 186, S-palmitoyl-L-cysteine at 180
  S-Farn-Me PalmS NRAS (Nras): with S-farnesyl-L-cysteine methyl ester at 186, S-palmitoyl-L-cysteine at 181
  S-Farn-Me-2xPalmS HRAS (Hras): with S-farnesyl-L-cysteine methyl ester at 186, S-palmitoyl-L-cysteine at 181, S-palmitoyl-L-cysteine at 184
  S-Farn-Me KRAS4B (Kras): with S-farnesyl-L-cysteine methyl ester at 185
  p21 RAS:GTP = complex of GTP, mature p21 RAS
Evidence (PubMed): 8493579

Participating genes (20): Fgf1, Fgf16, Fgf17, Fgf18, Fgf19, Fgf2, Fgf20, Fgf23, Fgf4, Fgf6, Fgf8, Fgf9, Fgfr4, Grb2, Hras, Klb, Kras, Nras, Shc1, Sos1